EIF5A hypusination in Nothoprocta ornata

Class: Protein modification. Proteins placed by automatic annotation (unreviewed entries).

Member: deoxyhypusine monooxygenase (EC 1.14.99.29). Genes: Dohh (NOTORN_R12347, A0A7K7BF64)
  [eIF5A protein]-deoxyhypusine + AH2 + O2 = [eIF5A protein]-hypusine + A + H2O [RHEA:14101]
